IMP biosynthesis via salvage pathway in Actinacidiphila alni

Class: Purine metabolism. Proteins placed by automatic annotation (unreviewed entries).

Sub-pathway: IMP from hypoxanthine
Step 1 of 1: hypoxanthine phosphoribosyltransferase (EC 2.4.2.8). Genes: SAMN05216251_11487 (A0A1I2IQL0)
  IMP + diphosphate = hypoxanthine + 5-phospho-alpha-D-ribose 1-diphosphate [RHEA:17973]
  GMP + diphosphate = guanine + 5-phospho-alpha-D-ribose 1-diphosphate [RHEA:25424]
